Propanoate metabolism - Lysobacter gummosus
KEGG pathway lgu00640
Organism: Lysobacter gummosus (Prokaryotes > Bacteria > other Gammaproteobacteria > Lysobacter)
Genes are placed on KEGG's reference pathway by orthology. The organism may not use every step.
Class: Metabolism > Carbohydrate metabolism

## Reactions
  Propenoyl-CoA <=> 3-Hydroxypropionyl-CoA. 3-Hydroxypropionyl-CoA <=> Propenoyl-CoA + H2O (R03045, EC 4.2.1.17). Catalysed by 3-hydroxyacyl-CoA dehydrogenase / enoyl-CoA hydratase / 3-hydroxybutyryl-CoA epimerase: LG3211_1745.
  3-Oxopropanoate => Acetyl-CoA. 3-Oxopropanoate + CoA + NAD+ <=> Acetyl-CoA + CO2 + NADH + H+ (R00705, EC 1.2.1.18, 1.2.1.27). Catalysed by malonate-semialdehyde dehydrogenase (acetylating) / methylmalonate-semialdehyde dehydrogenase: mmsA (LG3211_2265).
  3-Oxopropanoate => Acetyl-CoA. 3-Oxopropanoate + CoA + NADP+ <=> Acetyl-CoA + CO2 + NADPH + H+ (R00706, EC 1.2.1.18). Catalysed by malonate-semialdehyde dehydrogenase (acetylating) / methylmalonate-semialdehyde dehydrogenase: mmsA.
  Oxaloacetate + Propanoyl-CoA <=> 2-Methylcitrate. 2-Methylcitrate + CoA <=> Propanoyl-CoA + Oxaloacetate + H2O (R00931, EC 2.3.3.5). Catalysed by 2-methylcitrate synthase: LG3211_1335.
  2-Methylcitrate => (Z)-But-2-ene-1,2,3-tricarboxylate. 2-Methylcitrate <=> (Z)-But-2-ene-1,2,3-tricarboxylate + H2O (R04424, EC 4.2.1.79). Catalysed by 2-methylcitrate dehydratase: prpD (LG3211_1352).
  (Z)-But-2-ene-1,2,3-tricarboxylate <=> (2S,3R)-3-Hydroxybutane-1,2,3-tricarboxylate. (2S,3R)-3-Hydroxybutane-1,2,3-tricarboxylate <=> (Z)-But-2-ene-1,2,3-tricarboxylate + H2O (R04425, EC 4.2.1.99). Catalysed by aconitate hydratase 2 / 2-methylisocitrate dehydratase: acnB (LG3211_2352); aconitate hydratase A / 2-methylisocitrate dehydratase: acnA (LG3211_2343).
  (2S,3R)-3-Hydroxybutane-1,2,3-tricarboxylate <=> Succinate. (2S,3R)-3-Hydroxybutane-1,2,3-tricarboxylate <=> Pyruvate + Succinate (R00409, EC 4.1.3.30). Catalysed by isocitrate/methylisocitrate lyase: aceA (LG3211_0399); methylisocitrate lyase: prpB (LG3211_1333).
  Propanoyl-CoA <=> Propionyladenylate. Propionyladenylate + CoA <=> AMP + Propanoyl-CoA (R00926, EC 6.2.1.1, 6.2.1.17). Catalysed by acetyl-CoA synthetase: acs (LG3211_5128); propionyl-CoA synthetase: prpE (LG3211_1331).
  Propionyladenylate <=> Propanoate. ATP + Propanoate <=> Diphosphate + Propionyladenylate (R01354, EC 6.2.1.1, 6.2.1.17). Catalysed by acetyl-CoA synthetase: acs; propionyl-CoA synthetase: prpE.
  Thiamin diphosphate + 2-Oxobutanoate => 2-(alpha-Hydroxypropyl)thiamine diphosphate. 2-Oxobutanoate + Thiamin diphosphate <=> 2-(alpha-Hydroxypropyl)thiamine diphosphate + CO2 (R10996, EC 1.2.4.4). Catalysed by 2-oxoisovalerate dehydrogenase E1 component subunit alpha: pdhA (LG3211_4249); 2-oxoisovalerate dehydrogenase E1 component subunit beta: pdhB (LG3211_4250); 2-oxoisovalerate dehydrogenase E1 component: LG3211_3058.
  2-(alpha-Hydroxypropyl)thiamine diphosphate + Enzyme N6-(lipoyl)lysine <=> Enzyme N6-(S-propyldihydrolipoyl)lysine + Thiamin diphosphate (R10997, EC 1.2.4.4). Catalysed by 2-oxoisovalerate dehydrogenase E1 component subunit alpha: pdhA; 2-oxoisovalerate dehydrogenase E1 component subunit beta: pdhB; 2-oxoisovalerate dehydrogenase E1 component: LG3211_3058.
  Enzyme N6-(S-propyldihydrolipoyl)lysine => Enzyme N6-(dihydrolipoyl)lysine + Propanoyl-CoA. Propanoyl-CoA + Enzyme N6-(dihydrolipoyl)lysine <=> CoA + Enzyme N6-(S-propyldihydrolipoyl)lysine (R10998, EC 2.3.1.168). Catalysed by 2-oxoisovalerate dehydrogenase E2 component (dihydrolipoyl transacylase): LG3211_4252.
  Enzyme N6-(dihydrolipoyl)lysine => Enzyme N6-(lipoyl)lysine. Enzyme N6-(dihydrolipoyl)lysine + NAD+ <=> Enzyme N6-(lipoyl)lysine + NADH + H+ (R07618, EC 1.8.1.4). Catalysed by dihydrolipoyl dehydrogenase: lpdA (LG3211_0708), lpdA (LG3211_2723).
  Propenoyl-CoA => Propanoyl-CoA. Propanoyl-CoA + NADP+ <=> Propenoyl-CoA + NADPH + H+ (R00919, EC 1.3.1.-). Catalysed by acrylyl-CoA reductase (NADPH): LG3211_2726.
  Acetyl-CoA => Malonyl-CoA. ATP + Acetyl-CoA + HCO3- <=> ADP + Orthophosphate + Malonyl-CoA (R00742, EC 6.4.1.2). Catalysed by acetyl-CoA carboxylase, biotin carboxylase subunit: accC (LG3211_0815); acetyl-CoA carboxylase carboxyl transferase subunit alpha: accA (LG3211_3337); acetyl-CoA carboxylase carboxyl transferase subunit beta: accD (LG3211_2189); acetyl-CoA carboxylase biotin carboxyl carrier protein: accB (LG3211_0817).
  (S)-Methylmalonate semialdehyde => Propanoyl-CoA. (S)-Methylmalonate semialdehyde + CoA + NAD+ <=> Propanoyl-CoA + CO2 + NADH + H+ (R00935, EC 1.2.1.27). Catalysed by malonate-semialdehyde dehydrogenase (acetylating) / methylmalonate-semialdehyde dehydrogenase: mmsA.
  Succinate <=> Succinyl-CoA. ATP + Succinate + CoA <=> ADP + Orthophosphate + Succinyl-CoA (R00405, EC 6.2.1.5). Catalysed by succinyl-CoA synthetase alpha subunit: sucD (LG3211_4041); succinyl-CoA synthetase beta subunit: sucC (LG3211_4042).

## Compounds on the reference map, across all species
Acetyl-CoA; Succinate; Thiamin diphosphate; Malonyl-CoA; Succinyl-CoA; beta-Alanine; Propanoyl-CoA; 2-Oxobutanoate; Glycerone phosphate; Propanoate; (S)-Lactate; 3-Oxopropanoate; (S)-Lactaldehyde; Propanal; Acrylic acid; Methylglyoxal; Propane-1,2-diol; (S)-Methylmalonyl-CoA; Propynoate; Lactoyl-CoA; Propenoyl-CoA; 3-Hydroxypropanoate; (R)-Methylmalonyl-CoA; Methylmalonate; 2-Methylcitrate; beta-Alanyl-CoA; Propanoyl phosphate; (Z)-But-2-ene-1,2,3-tricarboxylate; (2S,3R)-3-Hydroxybutane-1,2,3-tricarboxylate; Hydroxyacetone; 3-Hydroxypropionyl-CoA; Propane-1-ol; Propionyladenylate; 2-Hydroxybutanoic acid; 3-Oxopropionyl-CoA; (S)-Methylmalonate semialdehyde; Enzyme N6-(lipoyl)lysine; Enzyme N6-(dihydrolipoyl)lysine; 2-(alpha-Hydroxypropyl)thiamine diphosphate; Enzyme N6-(S-propyldihydrolipoyl)lysine; 2-Methyl-trans-aconitate

## Modules complete in this genome
  Methylcitrate cycle (M00982)

## Related pathways
  Glycolysis / Gluconeogenesis; Citrate cycle (TCA cycle); Glycine, serine and threonine metabolism; Cysteine and methionine metabolism; Valine, leucine and isoleucine degradation; beta-Alanine metabolism; Pyruvate metabolism; C5-Branched dibasic acid metabolism; Pantothenate and CoA biosynthesis
